Pentose phosphate pathway in Shewanella frigidimarina NCIMB 400
Subsystem of EMBL GEMs Shewanella frigidimarina NCIMB 400, a genome-scale metabolic model of Shewanella frigidimarina NCIMB 400. It holds 11 reactions and 10 genes.
The model file names no subsystems; reactions are grouped by the subsystem or pathway that their identifiers have in BiGG, VMH, KEGG or MetaCyc, so a group may be only a fragment of its pathway.

1. Glucose 6-phosphate dehydrogenase, EC 1.1.1.49
   D-Glucose 6-phosphate + NADP+ ⇌ 6-phospho-D-glucono-1,5-lactone + H+ + NADPH  (cytosol)
   Genes: zwf [WP_011637354_1]

2. 6-phosphogluconolactonase, EC 3.1.1.31
   6-phospho-D-glucono-1,5-lactone + H2O → 6-Phospho-D-gluconate + H+  (cytosol)
   Genes: pgl [WP_011637355_1]

3. 6-phosphogluconate dehydratase, EC 4.2.1.12
   6-Phospho-D-gluconate → 2-Dehydro-3-deoxy-D-gluconate 6-phosphate + H2O  (cytosol)
   Genes: edd [WP_011637356_1]

4. 2-dehydro-3-deoxy-phosphogluconate aldolase, EC 4.1.2.55
   2-Dehydro-3-deoxy-D-gluconate 6-phosphate → Glyceraldehyde 3-phosphate + Pyruvate  (cytosol)
   Genes: SFRI_RS09745 [WP_011637357_1]

5. Transaldolase, EC 2.2.1.2
   Glyceraldehyde 3-phosphate + Sedoheptulose 7-phosphate ⇌ D-Erythrose 4-phosphate + D-Fructose 6-phosphate  (cytosol)
   Genes: tal [WP_011638348_1]

6. Transketolase, EC 2.2.1.1
   D-Erythrose 4-phosphate + D-Xylulose 5-phosphate ⇌ D-Fructose 6-phosphate + Glyceraldehyde 3-phosphate  (cytosol)
   Genes: tkt [WP_041412760_1]

7. Transketolase, EC 2.2.1.1
   Alpha-D-Ribose 5-phosphate + D-Xylulose 5-phosphate ⇌ Glyceraldehyde 3-phosphate + Sedoheptulose 7-phosphate  (cytosol)
   Genes: tkt [WP_041412760_1]

8. Phosphogluconate dehydrogenase, EC 1.1.1.44
   6-Phospho-D-gluconate + NADP+ → CO2 + NADPH + D-Ribulose 5-phosphate  (cytosol)
   Genes: gndA [WP_011638173_1]

9. Ribulose 5-phosphate 3-epimerase, EC 5.1.3.1
   D-Ribulose 5-phosphate ⇌ D-Xylulose 5-phosphate  (cytosol)
   Genes: rpe [WP_011635871_1]

10. Ribose-5-phosphate isomerase, EC 5.3.1.6
   Alpha-D-Ribose 5-phosphate ⇌ D-Ribulose 5-phosphate  (cytosol)
   Genes: rpiA [WP_011636324_1]

11. Glucose 6 phosphate isomerase, EC 5.3.1.9
   D-Glucose 6-phosphate ⇌ Beta D glucose 6 phosphate  (cytosol)
   Genes: pgi [WP_011638349_1]

Genes: SFRI_RS09745, edd, zwf, pgi, gndA, pgl, rpe, rpiA, tal, tkt